# GGA3
Organism: Homo sapiens
Evidence: text mining, prediction, high-throughput screens or automatic expansion of pathway diagrams; not curated as such by hand
Identifier: Q9NZ52
Protein name: ADP-ribosylation factor-binding protein GGA3

Text-mined or predicted regulation:
1. Transcription factors without a cited paper, each regulates transcription of GGA3: CTCF, EGR1, FOXA1, FOXP1, SOX2, SPI1, ZNF263 [PAZAR, DoRothEA confidence D]; IRF2, MYNN, SP4, SREBF1 [ReMap, DoRothEA confidence D]; YY1 [ENCODE-proximal]; ZBTB33 [ENCODE-proximal, HOCOMOCO, JASPAR, ReMap, DoRothEA confidence C]